Xylan degradation in Westerdykella ornata

Class: Glycan degradation. Proteins placed by automatic annotation (unreviewed entries).

Other members. Genes: EI97DRAFT_487193 (A0A6A6J572), EI97DRAFT_345618 (A0A6A6JL83), EI97DRAFT_466253 (A0A6A6JLJ9), EI97DRAFT_278197 (A0A6A6JQF6), EI97DRAFT_372759 (A0A6A6JSE7), EI97DRAFT_491320 (A0A6A6JZ83)
